Organism: Ananas comosus
Source: MapMan bin assignment (PLAZA 5.0)

Genes assigned to this bin (2):
- LOC109725945 (transcription factor MYB36-like)
- LOC109706694 (transcription factor MYB36-like)

MapMan bin: Cell wall organisation > Casparian strip formation > regulatory protein (MYB36)
Identifier: 21.10.1
Parent bin: Cell wall organisation > Casparian strip formation
